Pathway: Pentose phosphate pathway - Palaeococcus pacificus
KEGG pathway ppac00030
Organism: Palaeococcus pacificus (Prokaryotes > Archaea > Methanobacteriota > Palaeococcus)
Genes are placed on KEGG's reference pathway by orthology. The organism may not use every step.
Class: Metabolism > Carbohydrate metabolism

[Pentose phosphate pathway, archaea, fructose-6P => ribose-5P (module M00580, complete in this genome)]
1) D-Fructose 6-phosphate <=> D-arabino-Hex-3-ulose 6-phosphate. D-arabino-Hex-3-ulose 6-phosphate <=> D-Fructose 6-phosphate (R05339, EC 5.3.1.27). Catalysed by 3-hexulose-6-phosphate synthase / 6-phospho-3-hexuloisomerase: PAP_05755.
2) D-arabino-Hex-3-ulose 6-phosphate <=> D-Ribulose 5-phosphate. D-Ribulose 5-phosphate + Formaldehyde <=> D-arabino-Hex-3-ulose 6-phosphate (R05338, EC 4.1.2.43). Catalysed by 3-hexulose-6-phosphate synthase / 6-phospho-3-hexuloisomerase: PAP_05755.
3) D-Ribulose 5-phosphate <=> D-Ribose 5-phosphate. D-Ribose 5-phosphate <=> D-Ribulose 5-phosphate (R01056, EC 5.3.1.6). Catalysed by ribose 5-phosphate isomerase A: PAP_10255.

[Further reactions]
- D-Fructose 6-phosphate <=> alpha-D-Glucose 6-phosphate. alpha-D-Glucose 6-phosphate <=> D-Fructose 6-phosphate (R13199, EC 5.3.1.9). Catalysed by glucose-6-phosphate isomerase, archaeal: PAP_01425.
- alpha-D-Glucose 6-phosphate <=> beta-D-Glucose 6-phosphate (R02739, EC 5.3.1.9). Catalysed by glucose-6-phosphate isomerase, archaeal: PAP_01425.
- D-Fructose 1,6-bisphosphate <=> D-Glyceraldehyde 3-phosphate. D-Fructose 1,6-bisphosphate <=> Glycerone phosphate + D-Glyceraldehyde 3-phosphate (R01068, EC 4.1.2.13). Catalysed by fructose 1,6-bisphosphate aldolase/phosphatase: PAP_10130; fructose-bisphosphate aldolase, class I: PAP_03775.
- D-Ribose 5-phosphate <=> 5-Phospho-alpha-D-ribose 1-diphosphate. ATP + D-Ribose 5-phosphate <=> AMP + 5-Phospho-alpha-D-ribose 1-diphosphate (R01049, EC 2.7.6.1). Catalysed by ribose-phosphate pyrophosphokinase: PAP_03630.
- D-Glyceraldehyde => D-Glycerate. D-Glyceraldehyde + H2O + Oxidized ferredoxin <=> D-Glycerate + H+ + Reduced ferredoxin (R08571, EC 1.2.7.5). Catalysed by aldehyde:ferredoxin oxidoreductase: PAP_08640, PAP_09030.
- D-Glyceraldehyde 3-phosphate => 3-Phospho-D-glycerate. D-Glyceraldehyde 3-phosphate + NADP+ + H2O <=> 3-Phospho-D-glycerate + NADPH + H+ (R01058, EC 1.2.1.90). Catalysed by glyceraldehyde-3-phosphate dehydrogenase [NAD(P)+]: PAP_03390.
- D-Glyceraldehyde 3-phosphate => 3-Phospho-D-glycerate. D-Glyceraldehyde 3-phosphate + NAD+ + H2O <=> 3-Phospho-D-glycerate + NADH + H+ (R10860, EC 1.2.1.90). Catalysed by glyceraldehyde-3-phosphate dehydrogenase [NAD(P)+]: PAP_03390.
- D-Fructose 1,6-bisphosphate => D-Fructose 6-phosphate. D-Fructose 1,6-bisphosphate + H2O <=> D-Fructose 6-phosphate + Orthophosphate (R00762, EC 3.1.3.11). Catalysed by fructose 1,6-bisphosphate aldolase/phosphatase: PAP_10130.
- D-Fructose 6-phosphate => D-Fructose 1,6-bisphosphate. ADP + D-Fructose 6-phosphate <=> AMP + D-Fructose 1,6-bisphosphate (R05805, EC 2.7.1.146). Catalysed by ADP-dependent phosphofructokinase/glucokinase: PAP_01430, PAP_04875.
- alpha-D-Glucose 6-phosphate <=> beta-D-Fructose 6-phosphate (R02740, EC 5.3.1.9). Catalysed by glucose-6-phosphate isomerase, archaeal: PAP_01425.
- D-Glycerate => 2-Phospho-D-glycerate. D-Glycerate + ATP <=> 2-Phospho-D-glycerate + ADP (R08572, EC 2.7.1.165). Catalysed by glycerate 2-kinase: PAP_05185.
- alpha-D-Ribose 1-phosphate <=> D-Ribose 5-phosphate (R01057, EC 5.4.2.2, 5.4.2.7). Catalysed by phosphomannomutase / phosphoglucomutase: PAP_01450; phosphopentomutase: PAP_05030.
- 2-Deoxy-D-ribose 1-phosphate <=> 2-Deoxy-D-ribose 5-phosphate (R02749, EC 5.4.2.7). Catalysed by phosphopentomutase: PAP_05030.
- 2-Deoxy-D-ribose 5-phosphate <=> D-Glyceraldehyde 3-phosphate. 2-Deoxy-D-ribose 5-phosphate <=> D-Glyceraldehyde 3-phosphate + Acetaldehyde (R01066, EC 4.1.2.4). Catalysed by deoxyribose-phosphate aldolase: PAP_04405.
- D-Ribose 1,5-bisphosphate <=> D-Ribulose 1,5-bisphosphate (R10555, EC 5.3.1.29). Catalysed by ribose 1,5-bisphosphate isomerase: PAP_04815.
- alpha-D-Ribose 1-phosphate => D-Ribose 1,5-bisphosphate. ADP + alpha-D-Ribose 1-phosphate <=> AMP + D-Ribose 1,5-bisphosphate (R11535, EC 2.7.1.212). Catalysed by alpha-D-ribose-1-phosphate 5-kinase (ADP): PAP_05980.

[Modules complete in this genome]
- PRPP biosynthesis, ribose-5P => PRPP (M00005)
- Pentose phosphate pathway, archaea, fructose-6P => ribose-5P (M00580)
- Pentose bisphosphate pathway (nucleoside degradation), archaea, nucleoside/NMP => 3-PGA/glycerone phosphate (M00968)
